Organism: Talaromyces islandicus. Proteins placed by automatic annotation (unreviewed entries).

Sub-pathway: CDP-diacylglycerol from sn-glycerol 3-phosphate
Step 3 of 3: phosphatidate cytidylyltransferase (EC 2.7.7.41). Genes: PISL3812_00519 (A0A0U1LLG4)
  a 1,2-diacyl-sn-glycero-3-phosphate + CTP + H(+) = a CDP-1,2-diacyl-sn-glycerol + diphosphate [RHEA:16229]

Not placed at a step:
Other members. Genes: PISL3812_06265 (A0A0U1M116)

Pathway: CDP-diacylglycerol biosynthesis (phospholipid metabolism) in Talaromyces islandicus.
